# Cell cycle organisation > mitosis and meiosis > meiotic recombination > DNA strand exchange > HOP2-MND1 presynaptic filament stabilization complex

Organism: Amborella trichopoda
Source: MapMan bin assignment (PLAZA 5.0)

Cell cycle organisation > mitosis and meiosis > meiotic recombination > DNA strand exchange > HOP2-MND1 presynaptic filament stabilization complex > component MND1 (1):
ATR0705G171

Cell cycle organisation > mitosis and meiosis > meiotic recombination > DNA strand exchange > HOP2-MND1 presynaptic filament stabilization complex > component HOP2 (1):
- ATR0665G168

Identifier: 13.3.5.4.5
Parent bin: Cell cycle organisation > mitosis and meiosis > meiotic recombination > DNA strand exchange
Child terms with annotated genes: Cell cycle organisation > mitosis and meiosis > meiotic recombination > DNA strand exchange > HOP2-MND1 presynaptic filament stabilization complex > component MND1 (1); Cell cycle organisation > mitosis and meiosis > meiotic recombination > DNA strand exchange > HOP2-MND1 presynaptic filament stabilization complex > component HOP2 (1)
